L-leucine biosynthesis in Halalkalibacterium halodurans C-125

Class: Amino-acid biosynthesis. Proteins placed by automatic annotation (unreviewed entries).

Sub-pathway: L-leucine from 3-methyl-2-oxobutanoate
Step 4 of 4: branched-chain-amino-acid transaminase (EC 2.6.1.42). Genes: bcaT (Q9KAY0)
  L-leucine + 2-oxoglutarate = 4-methyl-2-oxopentanoate + L-glutamate [RHEA:18321]
  L-valine + 2-oxoglutarate = 3-methyl-2-oxobutanoate + L-glutamate [RHEA:24813]
  L-isoleucine + 2-oxoglutarate = (S)-3-methyl-2-oxopentanoate + L-glutamate [RHEA:24801]
